Multi-process regulation > Rop-GTPase regulatory system > RopGEF guanine nucleotide exchange factor activities > exchange factor (SWAP70)
Coffea canephora, MapMan bin assignment (PLAZA 5.0)

Identifier: 27.4.3.3
Parent bin: Multi-process regulation > Rop-GTPase regulatory system > RopGEF guanine nucleotide exchange factor activities

Genes assigned to this bin (1):
- Cc05_g01390
